MapMan bin: Carbohydrate metabolism > ribose metabolism > ribokinase
Species: Brassica rapa
Database: MapMan bin assignment (PLAZA 5.0)
Identifier: 3.8.1
Parent bin: Carbohydrate metabolism > ribose metabolism

Genes assigned to this bin (2):
- BraA06t24467Z
- BraA09t41425Z
